Organism: Shimia abyssi. Proteins placed by automatic annotation (unreviewed entries).

Sub-pathway: thiamine phosphate from 4-amino-2-methyl-5-diphosphomethylpyrimidine and 4-methyl-5-(2-phosphoethyl)-thiazole
Step 1 of 1: thiamine phosphate synthase (EC 2.5.1.3). Genes: CLV88_13010 (A0A2P8EX58)
  2-(2-carboxy-4-methylthiazol-5-yl)ethyl phosphate + 4-amino-2-methyl-5-(diphosphooxymethyl)pyrimidine + 2 H(+) = thiamine phosphate + CO2 + diphosphate [RHEA:47848]
  2-[(2R,5Z)-2-carboxy-4-methylthiazol-5(2H)-ylidene]ethyl phosphate + 4-amino-2-methyl-5-(diphosphooxymethyl)pyrimidine + 2 H(+) = thiamine phosphate + CO2 + diphosphate [RHEA:47844]
  4-methyl-5-(2-phosphooxyethyl)-thiazole + 4-amino-2-methyl-5-(diphosphooxymethyl)pyrimidine + H(+) = thiamine phosphate + diphosphate [RHEA:22328]

Not placed at a step:
Member: thiazole synthase (EC 2.8.1.10). Genes: thiG (CLV88_13011, A0A2P8EX63)
  [ThiS sulfur-carrier protein]-C-terminal-Gly-aminoethanethioate + 2-iminoacetate + 1-deoxy-D-xylulose 5-phosphate = [ThiS sulfur-carrier protein]-C-terminal Gly-Gly + 2-[(2R,5Z)-2-carboxy-4-methylthiazol-5(2H)-ylidene]ethyl phosphate + 2 H2O + H(+) [RHEA:26297]
Member: aminopyrimidine aminohydrolase (EC 3.5.99.2). Genes: CLV88_1305 (A0A2P8EX57)
  4-amino-5-aminomethyl-2-methylpyrimidine + H2O = 4-amino-5-hydroxymethyl-2-methylpyrimidine + NH4(+) [RHEA:31799]
  thiamine + H2O = 5-(2-hydroxyethyl)-4-methylthiazole + 4-amino-5-hydroxymethyl-2-methylpyrimidine + H(+) [RHEA:17509]
Other members. Genes: CLV88_13014 (A0A2P8EX66)

Pathway: thiamine diphosphate biosynthesis (cofactor biosynthesis) in Shimia abyssi.
